Regulon: Sme2.5_00110.1_g00016.1 targets
Species: Solanum melongena
Database: PlantRegMap
Method: promoter scan with the factor's binding motif, no further support

Genes with the motif in their promoter (617):
Sme2.5_00001.1_g00018.1, Sme2.5_00001.1_g00044.1, Sme2.5_00001.1_g00045.1, Sme2.5_00007.1_g00023.1, Sme2.5_00009.1_g00007.1, Sme2.5_00009.1_g00014.1, Sme2.5_00011.1_g00013.1, Sme2.5_00015.1_g00035.1, Sme2.5_00017.1_g00046.1, Sme2.5_00021.1_g00005.1, Sme2.5_00021.1_g00020.1, Sme2.5_00024.1_g00008.1, Sme2.5_00026.1_g00028.1, Sme2.5_00030.1_g00014.1, Sme2.5_00037.1_g00027.1, Sme2.5_00039.1_g00004.1, Sme2.5_00040.1_g00006.1, Sme2.5_00041.1_g00018.1, Sme2.5_00041.1_g00019.1, Sme2.5_00060.1_g00004.1, Sme2.5_00066.1_g00026.1, Sme2.5_00080.1_g00004.1, Sme2.5_00086.1_g00014.1, Sme2.5_00086.1_g00016.1, Sme2.5_00092.1_g00003.1,
Sme2.5_00095.1_g00020.1, Sme2.5_00103.1_g00017.1, Sme2.5_00112.1_g00008.1, Sme2.5_00112.1_g00023.1, Sme2.5_00112.1_g00038.1, Sme2.5_00112.1_g00039.1, Sme2.5_00116.1_g00017.1, Sme2.5_00127.1_g00026.1, Sme2.5_00128.1_g00004.1, Sme2.5_00133.1_g00013.1, Sme2.5_00133.1_g00016.1, Sme2.5_00162.1_g00008.1, Sme2.5_00166.1_g00020.1, Sme2.5_00170.1_g00009.1, Sme2.5_00173.1_g00007.1, Sme2.5_00175.1_g00003.1, Sme2.5_00177.1_g00004.1, Sme2.5_00177.1_g00008.1, Sme2.5_00186.1_g00015.1, Sme2.5_00201.1_g00002.1, Sme2.5_00201.1_g00017.1, Sme2.5_00204.1_g00016.1, Sme2.5_00208.1_g00010.1, Sme2.5_00211.1_g00010.1, Sme2.5_00225.1_g00033.1,
Sme2.5_00225.1_g00034.1, Sme2.5_00253.1_g00014.1, Sme2.5_00256.1_g00003.1, Sme2.5_00264.1_g00008.1, Sme2.5_00272.1_g00008.1, Sme2.5_00276.1_g00004.1, Sme2.5_00288.1_g00007.1, Sme2.5_00293.1_g00004.1, Sme2.5_00295.1_g00016.1, Sme2.5_00307.1_g00019.1, Sme2.5_00328.1_g00011.1, Sme2.5_00328.1_g00033.1, Sme2.5_00345.1_g00014.1, Sme2.5_00347.1_g00012.1, Sme2.5_00348.1_g00003.1, Sme2.5_00364.1_g00005.1, Sme2.5_00364.1_g00010.1, Sme2.5_00367.1_g00003.1, Sme2.5_00376.1_g00007.1, Sme2.5_00378.1_g00021.1, Sme2.5_00378.1_g00022.1, Sme2.5_00381.1_g00005.1, Sme2.5_00388.1_g00008.1, Sme2.5_00405.1_g00003.1, Sme2.5_00406.1_g00022.1,
Sme2.5_00416.1_g00001.1, Sme2.5_00427.1_g00015.1, Sme2.5_00446.1_g00015.1, Sme2.5_00457.1_g00006.1, Sme2.5_00465.1_g00006.1, Sme2.5_00468.1_g00010.1, Sme2.5_00474.1_g00012.1, Sme2.5_00488.1_g00012.1, Sme2.5_00488.1_g00030.1, Sme2.5_00494.1_g00004.1, Sme2.5_00502.1_g00016.1, Sme2.5_00528.1_g00026.1, Sme2.5_00529.1_g00004.1, Sme2.5_00529.1_g00021.1, Sme2.5_00556.1_g00013.1, Sme2.5_00557.1_g00005.1, Sme2.5_00598.1_g00010.1, Sme2.5_00599.1_g00004.1, Sme2.5_00600.1_g00015.1, Sme2.5_00600.1_g00016.1, Sme2.5_00602.1_g00007.1, Sme2.5_00604.1_g00006.1, Sme2.5_00617.1_g00002.1, Sme2.5_00618.1_g00010.1, Sme2.5_00622.1_g00006.1,
Sme2.5_00626.1_g00002.1, Sme2.5_00626.1_g00003.1, Sme2.5_00653.1_g00013.1, Sme2.5_00654.1_g00002.1, Sme2.5_00671.1_g00004.1, Sme2.5_00677.1_g00015.1, Sme2.5_00680.1_g00007.1, Sme2.5_00681.1_g00016.1, Sme2.5_00694.1_g00002.1, Sme2.5_00694.1_g00004.1, Sme2.5_00706.1_g00012.1, Sme2.5_00727.1_g00002.1, Sme2.5_00731.1_g00003.1, Sme2.5_00735.1_g00001.1, Sme2.5_00740.1_g00002.1, Sme2.5_00740.1_g00005.1, Sme2.5_00742.1_g00009.1, Sme2.5_00748.1_g00017.1, Sme2.5_00754.1_g00013.1, Sme2.5_00758.1_g00015.1, Sme2.5_00770.1_g00004.1, Sme2.5_00787.1_g00003.1, Sme2.5_00790.1_g00011.1, Sme2.5_00804.1_g00020.1, Sme2.5_00807.1_g00002.1,
Sme2.5_00810.1_g00013.1, Sme2.5_00814.1_g00003.1, Sme2.5_00819.1_g00009.1, Sme2.5_00822.1_g00001.1, Sme2.5_00828.1_g00005.1, Sme2.5_00832.1_g00005.1, Sme2.5_00852.1_g00002.1, Sme2.5_00852.1_g00003.1, Sme2.5_00857.1_g00026.1, Sme2.5_00883.1_g00002.1, Sme2.5_00926.1_g00007.1, Sme2.5_00938.1_g00011.1, Sme2.5_00946.1_g00004.1, Sme2.5_00950.1_g00004.1, Sme2.5_00950.1_g00008.1, Sme2.5_00968.1_g00005.1, Sme2.5_00969.1_g00007.1, Sme2.5_00970.1_g00011.1, Sme2.5_00974.1_g00003.1, Sme2.5_00976.1_g00008.1, Sme2.5_00982.1_g00005.1, Sme2.5_01004.1_g00007.1, Sme2.5_01008.1_g00006.1, Sme2.5_01009.1_g00002.1, Sme2.5_01026.1_g00003.1,
Sme2.5_01030.1_g00011.1, Sme2.5_01050.1_g00002.1, Sme2.5_01055.1_g00006.1, Sme2.5_01063.1_g00017.1, Sme2.5_01074.1_g00008.1, Sme2.5_01091.1_g00004.1, Sme2.5_01135.1_g00009.1, Sme2.5_01139.1_g00006.1, Sme2.5_01151.1_g00011.1, Sme2.5_01158.1_g00008.1, Sme2.5_01158.1_g00011.1, Sme2.5_01170.1_g00013.1, Sme2.5_01180.1_g00005.1, Sme2.5_01183.1_g00012.1, Sme2.5_01193.1_g00009.1, Sme2.5_01196.1_g00002.1, Sme2.5_01199.1_g00006.1, Sme2.5_01239.1_g00003.1, Sme2.5_01277.1_g00002.1, Sme2.5_01292.1_g00003.1, Sme2.5_01305.1_g00008.1, Sme2.5_01306.1_g00005.1, Sme2.5_01315.1_g00004.1, Sme2.5_01326.1_g00001.1, Sme2.5_01326.1_g00002.1,
Sme2.5_01338.1_g00008.1, Sme2.5_01342.1_g00002.1, Sme2.5_01351.1_g00007.1, Sme2.5_01353.1_g00005.1, Sme2.5_01362.1_g00007.1, Sme2.5_01371.1_g00009.1, Sme2.5_01373.1_g00007.1, Sme2.5_01376.1_g00012.1, Sme2.5_01378.1_g00006.1, Sme2.5_01412.1_g00011.1, Sme2.5_01414.1_g00004.1, Sme2.5_01433.1_g00003.1, Sme2.5_01444.1_g00005.1, Sme2.5_01445.1_g00017.1, Sme2.5_01451.1_g00011.1, Sme2.5_01461.1_g00005.1, Sme2.5_01478.1_g00005.1, Sme2.5_01484.1_g00005.1, Sme2.5_01488.1_g00006.1, Sme2.5_01490.1_g00005.1, Sme2.5_01497.1_g00007.1, Sme2.5_01501.1_g00009.1, Sme2.5_01526.1_g00006.1, Sme2.5_01531.1_g00005.1, Sme2.5_01547.1_g00003.1,
Sme2.5_01556.1_g00005.1, Sme2.5_01562.1_g00010.1, Sme2.5_01562.1_g00011.1, Sme2.5_01585.1_g00004.1, Sme2.5_01600.1_g00006.1, Sme2.5_01603.1_g00011.1, Sme2.5_01618.1_g00005.1, Sme2.5_01621.1_g00001.1, Sme2.5_01638.1_g00009.1, Sme2.5_01670.1_g00005.1, Sme2.5_01678.1_g00006.1, Sme2.5_01688.1_g00003.1, Sme2.5_01695.1_g00007.1, Sme2.5_01710.1_g00011.1, Sme2.5_01741.1_g00019.1, Sme2.5_01750.1_g00007.1, Sme2.5_01772.1_g00007.1, Sme2.5_01773.1_g00009.1, Sme2.5_01774.1_g00002.1, Sme2.5_01775.1_g00002.1, Sme2.5_01813.1_g00004.1, Sme2.5_01821.1_g00006.1, Sme2.5_01834.1_g00004.1, Sme2.5_01835.1_g00002.1, Sme2.5_01868.1_g00002.1,
Sme2.5_01868.1_g00008.1, Sme2.5_01894.1_g00006.1, Sme2.5_01895.1_g00007.1, Sme2.5_01916.1_g00013.1, Sme2.5_01928.1_g00003.1, Sme2.5_01935.1_g00005.1, Sme2.5_01943.1_g00014.1, Sme2.5_01954.1_g00005.1, Sme2.5_01956.1_g00013.1, Sme2.5_01957.1_g00004.1, Sme2.5_01980.1_g00001.1, Sme2.5_01982.1_g00004.1, Sme2.5_01986.1_g00011.1, Sme2.5_02030.1_g00008.1, Sme2.5_02030.1_g00009.1, Sme2.5_02065.1_g00007.1, Sme2.5_02067.1_g00008.1, Sme2.5_02112.1_g00005.1, Sme2.5_02150.1_g00008.1, Sme2.5_02176.1_g00008.1, Sme2.5_02202.1_g00003.1, Sme2.5_02207.1_g00001.1, Sme2.5_02213.1_g00004.1, Sme2.5_02223.1_g00002.1, Sme2.5_02228.1_g00004.1,
Sme2.5_02230.1_g00006.1, Sme2.5_02233.1_g00012.1, Sme2.5_02266.1_g00004.1, Sme2.5_02280.1_g00002.1, Sme2.5_02283.1_g00004.1, Sme2.5_02308.1_g00002.1, Sme2.5_02313.1_g00004.1, Sme2.5_02319.1_g00001.1, Sme2.5_02326.1_g00002.1, Sme2.5_02345.1_g00009.1, Sme2.5_02353.1_g00005.1, Sme2.5_02389.1_g00010.1, Sme2.5_02431.1_g00001.1, Sme2.5_02480.1_g00004.1, Sme2.5_02547.1_g00006.1, Sme2.5_02559.1_g00004.1, Sme2.5_02568.1_g00008.1, Sme2.5_02585.1_g00002.1, Sme2.5_02603.1_g00001.1, Sme2.5_02634.1_g00006.1, Sme2.5_02672.1_g00005.1, Sme2.5_02680.1_g00002.1, Sme2.5_02719.1_g00003.1, Sme2.5_02723.1_g00002.1, Sme2.5_02752.1_g00008.1,
Sme2.5_02774.1_g00009.1, Sme2.5_02775.1_g00003.1, Sme2.5_02775.1_g00004.1, Sme2.5_02797.1_g00008.1, Sme2.5_02808.1_g00003.1, Sme2.5_02823.1_g00002.1, Sme2.5_02828.1_g00004.1, Sme2.5_02866.1_g00002.1, Sme2.5_02876.1_g00009.1, Sme2.5_02890.1_g00005.1, Sme2.5_02926.1_g00008.1, Sme2.5_02951.1_g00004.1, Sme2.5_02953.1_g00001.1, Sme2.5_02960.1_g00007.1, Sme2.5_02965.1_g00008.1, Sme2.5_03010.1_g00004.1, Sme2.5_03020.1_g00001.1, Sme2.5_03020.1_g00003.1, Sme2.5_03048.1_g00006.1, Sme2.5_03073.1_g00005.1, Sme2.5_03078.1_g00004.1, Sme2.5_03136.1_g00003.1, Sme2.5_03156.1_g00002.1, Sme2.5_03175.1_g00002.1, Sme2.5_03193.1_g00007.1,
Sme2.5_03206.1_g00003.1, Sme2.5_03218.1_g00004.1, Sme2.5_03220.1_g00001.1, Sme2.5_03229.1_g00004.1, Sme2.5_03240.1_g00004.1, Sme2.5_03244.1_g00009.1, Sme2.5_03277.1_g00004.1, Sme2.5_03294.1_g00008.1, Sme2.5_03320.1_g00002.1, Sme2.5_03371.1_g00003.1, Sme2.5_03378.1_g00002.1, Sme2.5_03388.1_g00007.1, Sme2.5_03432.1_g00009.1, Sme2.5_03432.1_g00010.1, Sme2.5_03461.1_g00001.1, Sme2.5_03463.1_g00002.1, Sme2.5_03463.1_g00009.1, Sme2.5_03532.1_g00007.1, Sme2.5_03537.1_g00003.1, Sme2.5_03537.1_g00005.1, Sme2.5_03552.1_g00006.1, Sme2.5_03560.1_g00001.1, Sme2.5_03560.1_g00002.1, Sme2.5_03580.1_g00003.1, Sme2.5_03583.1_g00007.1,
Sme2.5_03592.1_g00007.1, Sme2.5_03637.1_g00005.1, Sme2.5_03638.1_g00008.1, Sme2.5_03644.1_g00006.1, Sme2.5_03649.1_g00001.1, Sme2.5_03652.1_g00005.1, Sme2.5_03657.1_g00005.1, Sme2.5_03663.1_g00001.1, Sme2.5_03681.1_g00002.1, Sme2.5_03687.1_g00011.1, Sme2.5_03732.1_g00001.1, Sme2.5_03732.1_g00002.1, Sme2.5_03756.1_g00004.1, Sme2.5_03775.1_g00005.1, Sme2.5_03807.1_g00007.1, Sme2.5_03810.1_g00005.1, Sme2.5_03813.1_g00010.1, Sme2.5_03829.1_g00006.1, Sme2.5_03835.1_g00008.1, Sme2.5_03837.1_g00005.1, Sme2.5_03872.1_g00003.1, Sme2.5_03889.1_g00005.1, Sme2.5_03916.1_g00003.1, Sme2.5_03967.1_g00007.1, Sme2.5_03991.1_g00005.1,
Sme2.5_04037.1_g00001.1, Sme2.5_04058.1_g00004.1, Sme2.5_04061.1_g00005.1, Sme2.5_04070.1_g00005.1, Sme2.5_04097.1_g00004.1, Sme2.5_04098.1_g00001.1, Sme2.5_04131.1_g00003.1, Sme2.5_04197.1_g00003.1, Sme2.5_04214.1_g00005.1, Sme2.5_04218.1_g00003.1, Sme2.5_04220.1_g00001.1, Sme2.5_04221.1_g00009.1, Sme2.5_04223.1_g00001.1, Sme2.5_04224.1_g00007.1, Sme2.5_04226.1_g00006.1, Sme2.5_04251.1_g00012.1, Sme2.5_04291.1_g00006.1, Sme2.5_04309.1_g00002.1, Sme2.5_04309.1_g00005.1, Sme2.5_04322.1_g00003.1, Sme2.5_04349.1_g00002.1, Sme2.5_04369.1_g00001.1, Sme2.5_04375.1_g00006.1, Sme2.5_04395.1_g00002.1, Sme2.5_04395.1_g00003.1,
Sme2.5_04404.1_g00003.1, Sme2.5_04435.1_g00004.1, Sme2.5_04459.1_g00005.1, Sme2.5_04506.1_g00008.1, Sme2.5_04545.1_g00006.1, Sme2.5_04555.1_g00004.1, Sme2.5_04559.1_g00008.1, Sme2.5_04561.1_g00003.1, Sme2.5_04610.1_g00005.1, Sme2.5_04649.1_g00004.1, Sme2.5_04685.1_g00004.1, Sme2.5_04805.1_g00005.1, Sme2.5_04885.1_g00002.1, Sme2.5_04897.1_g00004.1, Sme2.5_04907.1_g00005.1, Sme2.5_04912.1_g00009.1, Sme2.5_04947.1_g00005.1, Sme2.5_04985.1_g00003.1, Sme2.5_04985.1_g00006.1, Sme2.5_04999.1_g00003.1, Sme2.5_05006.1_g00006.1, Sme2.5_05017.1_g00002.1, Sme2.5_05083.1_g00004.1, Sme2.5_05109.1_g00001.1, Sme2.5_05136.1_g00002.1,
Sme2.5_05140.1_g00005.1, Sme2.5_05155.1_g00001.1, Sme2.5_05199.1_g00005.1, Sme2.5_05249.1_g00004.1, Sme2.5_05275.1_g00001.1, Sme2.5_05305.1_g00006.1, Sme2.5_05313.1_g00001.1, Sme2.5_05317.1_g00003.1, Sme2.5_05352.1_g00003.1, Sme2.5_05356.1_g00010.1, Sme2.5_05392.1_g00007.1, Sme2.5_05396.1_g00004.1, Sme2.5_05419.1_g00001.1, Sme2.5_05452.1_g00009.1, Sme2.5_05541.1_g00003.1, Sme2.5_05566.1_g00010.1, Sme2.5_05570.1_g00002.1, Sme2.5_05595.1_g00004.1, Sme2.5_05603.1_g00003.1, Sme2.5_05614.1_g00004.1, Sme2.5_05640.1_g00003.1, Sme2.5_05697.1_g00004.1, Sme2.5_05699.1_g00005.1, Sme2.5_05724.1_g00003.1, Sme2.5_05724.1_g00004.1,
Sme2.5_05812.1_g00007.1, Sme2.5_05892.1_g00001.1, Sme2.5_05899.1_g00004.1, Sme2.5_05905.1_g00001.1, Sme2.5_05944.1_g00006.1, Sme2.5_05950.1_g00005.1, Sme2.5_05970.1_g00004.1, Sme2.5_05970.1_g00005.1, Sme2.5_06021.1_g00004.1, Sme2.5_06033.1_g00003.1, Sme2.5_06085.1_g00003.1, Sme2.5_06265.1_g00001.1, Sme2.5_06267.1_g00005.1, Sme2.5_06315.1_g00002.1, Sme2.5_06346.1_g00002.1, Sme2.5_06385.1_g00006.1, Sme2.5_06387.1_g00002.1, Sme2.5_06427.1_g00003.1, Sme2.5_06472.1_g00002.1, Sme2.5_06507.1_g00002.1, Sme2.5_06522.1_g00005.1, Sme2.5_06572.1_g00002.1, Sme2.5_06619.1_g00001.1, Sme2.5_06619.1_g00010.1, Sme2.5_06684.1_g00002.1,
Sme2.5_06710.1_g00005.1, Sme2.5_06756.1_g00005.1, Sme2.5_06807.1_g00001.1, Sme2.5_06844.1_g00002.1, Sme2.5_06855.1_g00002.1, Sme2.5_06870.1_g00005.1, Sme2.5_06956.1_g00001.1, Sme2.5_07116.1_g00003.1, Sme2.5_07142.1_g00003.1, Sme2.5_07192.1_g00002.1, Sme2.5_07194.1_g00001.1, Sme2.5_07206.1_g00002.1, Sme2.5_07236.1_g00001.1, Sme2.5_07287.1_g00002.1, Sme2.5_07338.1_g00001.1, Sme2.5_07385.1_g00003.1, Sme2.5_07478.1_g00004.1, Sme2.5_07608.1_g00002.1, Sme2.5_07709.1_g00001.1, Sme2.5_07751.1_g00003.1, Sme2.5_07929.1_g00002.1, Sme2.5_07968.1_g00001.1, Sme2.5_08041.1_g00002.1, Sme2.5_08075.1_g00002.1, Sme2.5_08202.1_g00002.1,
Sme2.5_08260.1_g00002.1, Sme2.5_08267.1_g00003.1, Sme2.5_08337.1_g00002.1, Sme2.5_08347.1_g00003.1, Sme2.5_08362.1_g00001.1, Sme2.5_08417.1_g00003.1, Sme2.5_08471.1_g00001.1, Sme2.5_08473.1_g00001.1, Sme2.5_08514.1_g00001.1, Sme2.5_08526.1_g00001.1, Sme2.5_08544.1_g00001.1, Sme2.5_08755.1_g00003.1, Sme2.5_08774.1_g00001.1, Sme2.5_08819.1_g00001.1, Sme2.5_08843.1_g00002.1, Sme2.5_08903.1_g00002.1, Sme2.5_08918.1_g00001.1, Sme2.5_08983.1_g00006.1, Sme2.5_09128.1_g00001.1, Sme2.5_09143.1_g00003.1, Sme2.5_09195.1_g00002.1, Sme2.5_09285.1_g00002.1, Sme2.5_09323.1_g00001.1, Sme2.5_09497.1_g00003.1, Sme2.5_09523.1_g00004.1,
Sme2.5_09577.1_g00001.1, Sme2.5_09673.1_g00001.1, Sme2.5_09673.1_g00002.1, Sme2.5_09702.1_g00001.1, Sme2.5_09709.1_g00002.1, Sme2.5_09709.1_g00003.1, Sme2.5_09741.1_g00001.1, Sme2.5_09922.1_g00001.1, Sme2.5_09985.1_g00003.1, Sme2.5_10044.1_g00002.1, Sme2.5_10096.1_g00001.1, Sme2.5_10155.1_g00003.1, Sme2.5_10155.1_g00004.1, Sme2.5_10220.1_g00003.1, Sme2.5_10308.1_g00001.1, Sme2.5_10314.1_g00002.1, Sme2.5_10420.1_g00001.1, Sme2.5_10702.1_g00002.1, Sme2.5_10705.1_g00001.1, Sme2.5_10727.1_g00002.1, Sme2.5_10735.1_g00001.1, Sme2.5_10826.1_g00003.1, Sme2.5_10973.1_g00001.1, Sme2.5_11003.1_g00002.1, Sme2.5_11333.1_g00001.1,
Sme2.5_11359.1_g00004.1, Sme2.5_11474.1_g00002.1, Sme2.5_11564.1_g00002.1, Sme2.5_11634.1_g00001.1, Sme2.5_11843.1_g00004.1, Sme2.5_11932.1_g00003.1, Sme2.5_11932.1_g00004.1, Sme2.5_12101.1_g00001.1, Sme2.5_12132.1_g00001.1, Sme2.5_12142.1_g00002.1, Sme2.5_12187.1_g00002.1, Sme2.5_12204.1_g00002.1, Sme2.5_12382.1_g00002.1, Sme2.5_12502.1_g00001.1, Sme2.5_12518.1_g00001.1, Sme2.5_12619.1_g00001.1, Sme2.5_12650.1_g00001.1, Sme2.5_12650.1_g00002.1, Sme2.5_12702.1_g00003.1, Sme2.5_12965.1_g00003.1, Sme2.5_12985.1_g00001.1, Sme2.5_13058.1_g00001.1, Sme2.5_13318.1_g00002.1, Sme2.5_13363.1_g00003.1, Sme2.5_13369.1_g00002.1,
Sme2.5_13547.1_g00001.1, Sme2.5_13697.1_g00002.1, Sme2.5_13783.1_g00001.1, Sme2.5_13886.1_g00001.1, Sme2.5_13889.1_g00001.1, Sme2.5_13900.1_g00001.1, Sme2.5_13964.1_g00001.1, Sme2.5_14173.1_g00002.1, Sme2.5_14353.1_g00003.1, Sme2.5_14479.1_g00002.1, Sme2.5_14501.1_g00001.1, Sme2.5_14819.1_g00001.1, Sme2.5_14952.1_g00001.1, Sme2.5_15303.1_g00003.1, Sme2.5_15323.1_g00001.1, Sme2.5_15558.1_g00001.1, Sme2.5_15811.1_g00001.1, Sme2.5_15918.1_g00004.1, Sme2.5_15918.1_g00005.1, Sme2.5_16496.1_g00001.1, Sme2.5_16538.1_g00002.1, Sme2.5_16720.1_g00001.1, Sme2.5_16748.1_g00001.1, Sme2.5_16824.1_g00002.1, Sme2.5_16886.1_g00002.1,
Sme2.5_17012.1_g00001.1, Sme2.5_17302.1_g00001.1, Sme2.5_17849.1_g00001.1, Sme2.5_17929.1_g00001.1, Sme2.5_17982.1_g00001.1, Sme2.5_18208.1_g00003.1, Sme2.5_18244.1_g00002.1, Sme2.5_18395.1_g00001.1, Sme2.5_18492.1_g00001.1, Sme2.5_18940.1_g00002.1, Sme2.5_19195.1_g00001.1, Sme2.5_19360.1_g00001.1, Sme2.5_19434.1_g00002.1, Sme2.5_19733.1_g00001.1, Sme2.5_19998.1_g00001.1, Sme2.5_20345.1_g00001.1, Sme2.5_20349.1_g00001.1, Sme2.5_20530.1_g00001.1, Sme2.5_20687.1_g00001.1, Sme2.5_20824.1_g00001.1, Sme2.5_20842.1_g00001.1, Sme2.5_21634.1_g00001.1, Sme2.5_21743.1_g00001.1, Sme2.5_22844.1_g00001.1, Sme2.5_22971.1_g00001.1,
Sme2.5_22971.1_g00002.1, Sme2.5_23522.1_g00001.1, Sme2.5_24275.1_g00001.1, Sme2.5_24528.1_g00001.1, Sme2.5_24561.1_g00001.1, Sme2.5_24834.1_g00001.1, Sme2.5_24970.1_g00001.1, Sme2.5_25043.1_g00001.1, Sme2.5_25873.1_g00001.1, Sme2.5_26116.1_g00001.1, Sme2.5_26243.1_g00001.1, Sme2.5_27312.1_g00001.1, Sme2.5_29132.1_g00001.1, Sme2.5_29132.1_g00002.1, Sme2.5_30038.1_g00002.1, Sme2.5_31326.1_g00001.1, Sme2.5_31512.1_g00001.1
